7,8-dihydroneopterin triphosphate biosynthesis in Barrientosiimonas humi

Class: Cofactor biosynthesis. Proteins placed by automatic annotation (unreviewed entries).

Sub-pathway: 7,8-dihydroneopterin triphosphate from GTP
Step 1 of 1: GTP cyclohydrolase I (EC 3.5.4.16). Genes: folE (FB554_0046, A0A542X7Y0)
  GTP + H2O = 7,8-dihydroneopterin 3'-triphosphate + formate + H(+) [RHEA:17473]
